Isopentenyl diphosphate biosynthesis via DXP pathway in Brucella cytisi

Class: Isoprenoid biosynthesis. Proteins placed by automatic annotation (unreviewed entries).

Sub-pathway: isopentenyl diphosphate from 1-deoxy-D-xylulose 5-phosphate
Step 3 of 6: 4-(cytidine 5'-diphospho)-2-C-methyl-D-erythritol kinase (EC 2.7.1.148). Genes: ispE (BLA27_22545, A0A1J6I8G9)
  4-CDP-2-C-methyl-D-erythritol + ATP = 4-CDP-2-C-methyl-D-erythritol 2-phosphate + ADP + H(+) [RHEA:18437]
Step 4 of 6: 2-C-methyl-D-erythritol 2,4-cyclodiphosphate synthase (EC 4.6.1.12); 2-C-methyl-D-erythritol 4-phosphate cytidylyltransferase (EC 2.7.7.60). Genes: ispDF (BLA27_01785, A0A1J6IK32)
  4-CDP-2-C-methyl-D-erythritol 2-phosphate = 2-C-methyl-D-erythritol 2,4-cyclic diphosphate + CMP [RHEA:23864]
  2-C-methyl-D-erythritol 4-phosphate + CTP + H(+) = 4-CDP-2-C-methyl-D-erythritol + diphosphate [RHEA:13429]
Step 5 of 6: (E)-4-hydroxy-3-methylbut-2-enyl-diphosphate synthase (flavodoxin) (EC 1.17.7.3). Genes: ispG (BLA27_21085, A0A1J6HEW9)
  (2E)-4-hydroxy-3-methylbut-2-enyl diphosphate + oxidized [flavodoxin] + H2O + 2 H(+) = 2-C-methyl-D-erythritol 2,4-cyclic diphosphate + reduced [flavodoxin] [RHEA:43604]
Step 6 of 6: 4-hydroxy-3-methylbut-2-enyl diphosphate reductase (EC 1.17.7.4). Genes: ispH (BLA27_20935, A0A1J6HYD1)
  isopentenyl diphosphate + 2 oxidized [2Fe-2S]-[ferredoxin] + H2O = (2E)-4-hydroxy-3-methylbut-2-enyl diphosphate + 2 reduced [2Fe-2S]-[ferredoxin] + 2 H(+) [RHEA:24488]
  dimethylallyl diphosphate + 2 oxidized [2Fe-2S]-[ferredoxin] + H2O = (2E)-4-hydroxy-3-methylbut-2-enyl diphosphate + 2 reduced [2Fe-2S]-[ferredoxin] + 2 H(+) [RHEA:24825]
